# complement component 2 deficiency

Organism: Mus musculus
Source: Rat Genome Database disease ontology annotations
Evidence codes: ISO sequence orthology

A complement deficiency that is characterized by recurrent bacterial infections, has material basis in autosomal recessive inheritance of mutation in the C2 gene.

Genes annotated directly (2):
- C2 (complement C2): ISO from OMIM; ISO from ClinVar PMID:1542325
- Cfb (complement factor B): ISO from ClinVar PMID:20108004

Identifier: DOID:0060295
Synonyms: C2D; C2 DEFICIENCY
Parent terms: is a complement deficiency
